gluconeogenesis I in Paragemmobacter aquarius
Subsystem of Gemmobacter-aquarius (paromita98/RECONSTRUCTION-OF-GENOME-SCALE-METABOLIC-MODEL), a genome-scale metabolic model of Paragemmobacter aquarius. It holds 23 reactions and 15 genes.

- NAD + L-Malate → CO2 + Pyruvate + NADH in the cytosol. (S)-malate:NAD+ oxidoreductase (decarboxylating) (EC 1.1.1.38), encoded by NZ_CP028918_1_2770724_2771890.
- H2O + Pyruvate + ATP → Phosphate + 3 H+ + AMP + Phosphoenolpyruvate in the cytosol. ATP:pyruvate,water phosphotransferase (EC 2.7.9.2), no gene assigned.
- ATP + Oxaloacetate ⇌ CO2 + ADP + Phosphoenolpyruvate in the cytosol. ATP:oxaloacetate carboxy-lyase (transphosphorylating;phosphoenolpyruvate-forming) (EC 4.1.1.49), encoded by NZ_CP028918_1_367660_366131.
- 2-Phospho-D-glycerate ⇌ H2O + Phosphoenolpyruvate in the cytosol. 2-phospho-D-glycerate hydro-lyase (phosphoenolpyruvate-forming) (EC 4.2.1.11), encoded by NZ_CP028918_1_2236791_2238062.
- NADP + L-Malate → CO2 + Pyruvate + NADPH in the cytosol. (S)-Malate:NADP+ oxidoreductase(oxaloacetate-decarboxylating) (EC 1.1.1.40), encoded by NZ_CP028918_1_2770679_2771884.
- NAD + L-Malate ⇌ H+ + NADH + Oxaloacetate in the cytosol. (S)-malate:NAD+ oxidoreductase (EC 1.1.1.37), encoded by NZ_CP028918_1_2715142_2716008.
- H+ + Oxaloacetate → CO2 + Pyruvate in the cytosol. oxaloacetate carboxy-lyase (pyruvate-forming) (EC 1.1.1.40), encoded by NZ_CP028918_1_889833_886393 or NZ_CP028918_1_2770679_2771884.
- H2O + D-fructose-1,6-bisphosphate → Phosphate + D-fructose-6-phosphate in the cytosol. D-Fructose-1,6-bisphosphate 1-phosphohydrolase (EC 3.1.3.11), encoded by NZ_CP028918_1_854404_855321.
- D-glucose-6-phosphate ⇌ D-fructose-6-phosphate in the cytosol. D-glucose-6-phosphate aldose-ketose-isomerase (EC 5.3.1.9), encoded by NZ_CP028918_1_1829384_1827819.
- beta-D-Glucose 6-phosphate ⇌ D-fructose-6-phosphate in the cytosol. beta-D-Glucose 6-phosphate ketol-isomerase (EC 5.3.1.9), encoded by NZ_CP028918_1_1829384_1827819.
- D-fructose-1,6-bisphosphate ⇌ Glycerone-phosphate + Glyceraldehyde3-phosphate in the cytosol. D-fructose-1,6-bisphosphate D-glyceraldehyde-3-phosphate-lyase (glycerone-phosphate-forming) (EC 4.1.2.13, 4.1.2.7), no gene assigned.
- Glyceraldehyde3-phosphate ⇌ Glycerone-phosphate in the cytosol. D-glyceraldehyde-3-phosphate aldose-ketose-isomerase (EC 5.3.1.1), encoded by NZ_CP028918_1_1988182_1988919.
- Sedoheptulose 1,7-bisphosphate ⇌ Glycerone-phosphate + D-Erythrose4-phosphate in the cytosol. Sedoheptulose 1,7-bisphosphate D-glyceraldehyde-3-phosphate-lyase (EC 4.1.2.13, 4.1.2.7), no gene assigned.
- D-fructose-1-phosphate ⇌ Glycerone-phosphate + D-Glyceraldehyde in the cytosol. D-Fructose 1-phosphate D-glyceraldehyde-3-phosphate-lyase (EC 4.1.2.13, 4.1.2.7), no gene assigned.
- 1,6-di-O-phosphonato-beta-D-fructofuranose ⇌ Glycerone-phosphate + Glyceraldehyde3-phosphate in the cytosol. beta-D-fructose-1,6-bisphosphate D-glyceraldehyde-3-phosphate-lyase (glycerone-phosphate-forming) (EC 4.1.2.13, 4.1.2.7), no gene assigned.
- Phosphate + NAD + Glyceraldehyde3-phosphate ⇌ H+ + NADH + 1,3-Bisphospho-D-glycerate in the cytosol. D-Glyceraldehyde-3-phosphate:NAD+ oxidoreductase(phosphorylating) (EC 1.2.1.12), encoded by NZ_CP028918_1_1634859_1633861 or NZ_CP028918_1_1636116_1635121 or NZ_CP028918_1_191652_190681 or NZ_CP028918_1_2988069_2987092.
- ATP + 3-Phosphoglycerate ⇌ ADP + 1,3-Bisphospho-D-glycerate in the cytosol. ATP:3-phospho-D-glycerate 1-phosphotransferase (EC 2.7.2.3), encoded by NZ_CP028918_1_2244427_2245563.
- 2-Phospho-D-glycerate ⇌ 3-Phosphoglycerate in the cytosol. 2-Phospho-D-glycerate 2,3-phosphomutase (EC 5.4.2.12), encoded by NZ_CP028918_1_232862_234373.
- D-glucose-6-phosphate ⇌ beta-D-Glucose 6-phosphate in the cytosol. alpha-D-Glucose 6-phosphate ketol-isomerase (EC 5.3.1.9), encoded by NZ_CP028918_1_1829384_1827819.
- 3-Phospho-D-erythronate ⇌ H2O + Phosphoenol-4-deoxy-3-tetrulosonate in the cytosol. 3-Phospho-D-erythronate hydro-lyase (EC 4.2.1.11), encoded by NZ_CP028918_1_2236791_2238062.
- 6-O-phosphonato-alpha-D-glucopyranose ⇌ 6-O-phosphonato-beta-D-fructofuranose in the cytosol. alpha-D-Glucose 6-phosphate ketol-isomerase (EC 5.3.1.9), encoded by NZ_CP028918_1_1829384_1827819.
- H2O + 1,6-di-O-phosphonato-beta-D-fructofuranose → Phosphate + 6-O-phosphonato-beta-D-fructofuranose in the cytosol. beta-D-Fructose 1,6-bisphosphate 1-phosphohydrolase (EC 3.1.3.11), encoded by NZ_CP028918_1_854404_855321.
- H2O + 1,6-di-O-phosphonato-beta-D-fructofuranose → Phosphate + D-fructose-6-phosphate in the cytosol. Fructose-bisphosphatase (EC 3.1.3.11), encoded by NZ_CP028918_1_854404_855321.